A KEGG organism pathway
Organism: Artibeus jamaicensis (Jamaican fruit-eating bat) (Eukaryotes > Animals > Mammals > Chiroptera)
Genes are placed on KEGG's reference pathway by orthology. The organism may not use every step.

Interactions and regulation (reference wiring, genes placed by orthology)
* Key: -> activation, -| inhibition, => induced expression, =| repressed expression, --- binding, -+- dissociation, ..> indirect effect, -/- lost interaction, ... state change.
* AGT -> AGTR1
* AGTR1 -> TGFB2/TGFB3; TGFB1 (indirect effect)
* TGFB1 -> TGFBR2
* TGFB2/TGFB3 -> TGFBR2
* TGFBR1 phosphorylates SMAD2/SMAD3
* SMAD2/SMAD3 -> SMAD4
* Calcium cation -> PRKCA group (PRKCA, PRKCB, PRKCD, PRKCE, PRKCZ)
* PRKCA group -> MAPK3/MAPK1; MAPK14 group (MAPK14, MAPK13, MAPK12, MAPK11); MAPK9/MAPK8/MAPK10 (phosphorylation, indirect effect)
* PRKCA group -> CYBB/NOX4 (indirect effect)
* MAPK14 group -> JUN; RELA/NFKB1 (indirect effect)
* MAPK14 group -> SMAD2/SMAD3 (phosphorylation, indirect effect)
* JUN => TGFB1; AGER; VEGFA group (VEGFA, VEGFB, VEGFC, VEGFD); 119036306 [CCL2]; SERPINE1; SELE; VCAM1; ICAM1; MMP2; IL1A/IL1B/119045049 [IL1B]; IL6; CXCL8/119052819 [IL8]; TNF; F3; EDN1; THBD
* RELA/NFKB1 => AGER; VEGFA group; 119036306 [CCL2]; SERPINE1; SELE; VCAM1; ICAM1; MMP2; IL1A/IL1B/119045049 [IL1B]; IL6; CXCL8/119052819 [IL8]; TNF; F3; EDN1; THBD
* MAPK3/MAPK1 -> JUN; RELA/NFKB1 (indirect effect)
* MAPK3/MAPK1 -> SMAD2/SMAD3 (phosphorylation, indirect effect)
* MAPK9/MAPK8/MAPK10 -> JUN; RELA/NFKB1 (indirect effect)
* [Protein]-N(epsilon)-(carboxymethyl)lysine/[Protein]-N(epsilon)-(carboxyethyl)lysine/[Protein]-pyrraline -> AGER
* AGER -> CYBB/NOX4; 119051020 [DIAPH1]
* AGER -> PLCD4 group (PLCD4, PLCD1, PLCD3, PLCB3, PLCB4, PLCB1, PLCB2, PLCG1, PLCG2, PLCE1); PIK3CA group (PIK3CA, PIK3CB, PIK3CD, PIK3R2, PIK3R3, PIK3R1) (indirect effect)
* AGER -> JAK2 (phosphorylation)
* PLCD4 group -> Diacylglycerol; D-myo-Inositol 1,4,5-trisphosphate
* Diacylglycerol -> PRKCA group
* 119051020 [DIAPH1] -> RAC1/CDC42/119051762 [RAC1] (indirect effect)
* RAC1/CDC42/119051762 [RAC1] -> MAPK9/MAPK8/MAPK10; MAPK14 group (indirect effect)
* PIK3CA group -> AKT2/AKT3/AKT1; CASP3 (indirect effect)
* AKT2/AKT3/AKT1 -> RELA/NFKB1 (indirect effect)
* JAK2 -> STAT3; STAT1/STAT3; STAT5B/119052172 [STAT5A] (phosphorylation)
* STAT3 => PIM1; NFATC1
* PIM1 -> NFATC1 (indirect effect)
* STAT5B/119052172 [STAT5A] => CCND1
* STAT1/STAT3 => COL1A2/COL1A1
* HRAS/KRAS/NRAS -> MAPK3/MAPK1; MAPK14 group (indirect effect)
* N-Acylsphingosine -> MAPK9/MAPK8/MAPK10; MAPK14 group (indirect effect)
* MAPK14 group -> FOXO1; BAX (indirect effect)
* MAPK14 group -| BCL2 (indirect effect)
* BAX -> CASP3 (indirect effect)
* BCL2 -> CASP3 (indirect effect)
* MAPK9/MAPK8/MAPK10 -> FOXO1; BAX (indirect effect)
* MAPK9/MAPK8/MAPK10 -| BCL2 (indirect effect)
* NOS3 -> MAPK14 group; MAPK9/MAPK8/MAPK10 (indirect effect)
* AGER -> PRKCB (indirect effect)
* PRKCB -> MAPK9/MAPK8/MAPK10 (indirect effect)
* MAPK9/MAPK8/MAPK10 -> EGR1 (indirect effect)

Genes
* PIK3CA (119043036): phosphatidylinositol 4,5-bisphosphate 3-kinase catalytic subunit alpha isoform [K00922; EC 2.7.1.153]
* PIK3CB (119044861): phosphatidylinositol 4,5-bisphosphate 3-kinase catalytic subunit beta isoform isoform X1 [K00922; EC 2.7.1.153]
* PIK3CD (119064089): phosphatidylinositol 4,5-bisphosphate 3-kinase catalytic subunit delta isoform isoform X1 [K00922; EC 2.7.1.153]
* PLCG1 (119063199): 1-phosphatidylinositol 4,5-bisphosphate phosphodiesterase gamma-1 isoform X3 [K01116; EC 3.1.4.11]
* MMP2 (119046441): 72 kDa type IV collagenase [K01398; EC 3.4.24.24]
* CDK4 (119065244): cyclin-dependent kinase 4 [K02089; EC 2.7.11.22]
* BAX (119037607): apoptosis regulator BAX isoform X1 [K02159]
* BCL2 (119057575): apoptosis regulator Bcl-2 isoform X1 [K02161]
* CASP3 (119036917): caspase-3 [K02187; EC 3.4.22.56]
* NFKB1 (119057921): nuclear factor NF-kappa-B p105 subunit isoform X1 [K02580]
* PIK3R2 (119046830): phosphatidylinositol 3-kinase regulatory subunit beta [K02649]
* PIK3R3 (119052227): phosphatidylinositol 3-kinase regulatory subunit gamma isoform X1 [K02649]
* PIK3R1 (119053288): phosphatidylinositol 3-kinase regulatory subunit alpha isoform X1 [K02649]
* PRKCA (119036326): protein kinase C alpha type [K02677; EC 2.7.11.13]
* HRAS (119062206): GTPase HRas isoform X1 [K02833]
* TNF (119053704): tumor necrosis factor isoform X1 [K03156]
* F3 (119043267): tissue factor [K03901]
* THBD (119057518): thrombomodulin [K03907]
* SERPINE1 (119044724): plasminogen activator inhibitor 1 [K03982]
* AGTR1 (119055972): type-1 angiotensin II receptor [K04166]
* MAPK3 (119040930): mitogen-activated protein kinase 3 [K04371; EC 2.7.11.24]
* MAPK1 (119059157): mitogen-activated protein kinase 1 [K04371; EC 2.7.11.24]
* IL1A (119065843): interleukin-1 alpha [K04383]
* TGFBR2 (119039725): TGF-beta receptor type-2 isoform X1 [K04388; EC 2.7.11.30]
* RAC1 (119041500): ras-related C3 botulinum toxin substrate 1 [K04392]
* 119051762: rho-related BTB domain-containing protein 1-like [K04392]
* CDC42 (119042192): cell division control protein 42 homolog isoform X1 [K04393]
* MAPK9 (119042614): mitogen-activated protein kinase 9 isoform X1 [K04440; EC 2.7.11.24]
* MAPK8 (119046845): mitogen-activated protein kinase 8 isoform X1 [K04440; EC 2.7.11.24]
* MAPK10 (119062834): mitogen-activated protein kinase 10 isoform X2 [K04440; EC 2.7.11.24]
* MAPK14 (119050071): mitogen-activated protein kinase 14 isoform X1 [K04441; EC 2.7.11.24]
* MAPK13 (119050081): mitogen-activated protein kinase 13 isoform X2 [K04441; EC 2.7.11.24]
* MAPK12 (119060490): mitogen-activated protein kinase 12 [K04441; EC 2.7.11.24]
* MAPK11 (119060539): mitogen-activated protein kinase 11 isoform X1 [K04441; EC 2.7.11.24]
* NFATC1 (119051373): nuclear factor of activated T-cells, cytoplasmic 1 isoform X1 [K04446]
* JAK2 (119048039): tyrosine-protein kinase JAK2 isoform X1 [K04447; EC 2.7.10.2]
* JUN (119051654): transcription factor Jun [K04448]
* AKT2 (119040479): RAC-beta serine/threonine-protein kinase [K04456; EC 2.7.11.1]
* AKT3 (119053408): RAC-gamma serine/threonine-protein kinase [K04456; EC 2.7.11.1]
* AKT1 (119063115): RAC-alpha serine/threonine-protein kinase [K04456; EC 2.7.11.1]
* SMAD2 (119063624): mothers against decapentaplegic homolog 2 [K04500]
* SMAD4 (119063626): mothers against decapentaplegic homolog 4 [K04501]
* CCND1 (119041888): G1/S-specific cyclin-D1 [K04503]
* 119045049: interleukin-1 beta-like [K04519]
* IL1B (119065847): interleukin-1 beta [K04519]
* TGFBR1 (119045935): LOW QUALITY PROTEIN: TGF-beta receptor type-1 [K04674; EC 2.7.11.30]
* STAT3 (119052142): signal transducer and activator of transcription 3 isoform X1 [K04692]
* PIM1 (119050055): serine/threonine-protein kinase pim-1 [K04702; EC 2.7.11.1]
* RELA (119050282): transcription factor p65 [K04735]
* IL6 (119042560): interleukin-6 isoform X1 [K05405]
* VEGFA (119055590): vascular endothelial growth factor A [K05448]
* VEGFC (119050320): vascular endothelial growth factor C isoform X1 [K05449]
* VEGFD (119058362): vascular endothelial growth factor D isoform X1 [K05449]
* FN1 (119062561): fibronectin isoform X1 [K05717]
* 119051020: diaphanous 1 [K05740]
* PLCD4 (119039497): 1-phosphatidylinositol 4,5-bisphosphate phosphodiesterase delta-4 isoform X1 [K05857; EC 3.1.4.11]
* PLCD1 (119051509): 1-phosphatidylinositol 4,5-bisphosphate phosphodiesterase delta-1 isoform X1 [K05857; EC 3.1.4.11]
* PLCD3 (119061551): 1-phosphatidylinositol 4,5-bisphosphate phosphodiesterase delta-3 [K05857; EC 3.1.4.11]
* PLCB3 (119045446): 1-phosphatidylinositol 4,5-bisphosphate phosphodiesterase beta-3 isoform X1 [K05858; EC 3.1.4.11]
* PLCB4 (119057279): 1-phosphatidylinositol 4,5-bisphosphate phosphodiesterase beta-4 isoform X1 [K05858; EC 3.1.4.11]
* PLCB1 (119057282): 1-phosphatidylinositol 4,5-bisphosphate phosphodiesterase beta-1 isoform X1 [K05858; EC 3.1.4.11]
* PLCB2 (119061296): 1-phosphatidylinositol 4,5-bisphosphate phosphodiesterase beta-2 [K05858; EC 3.1.4.11]
* PLCG2 (119047103): 1-phosphatidylinositol 4,5-bisphosphate phosphodiesterase gamma-2 [K05859; EC 3.1.4.11]
* PLCE1 (119047563): 1-phosphatidylinositol 4,5-bisphosphate phosphodiesterase epsilon-1 isoform X1 [K05860; EC 3.1.4.11]
* PRKCD (119041430): protein kinase C delta type [K06068; EC 2.7.11.13]
* COL1A2 (119047354): collagen alpha-2(I) chain [K06236]
* COL1A1 (119052647): collagen alpha-1(I) chain [K06236]
* COL4A2 (119034569): collagen alpha-2(IV) chain [K06237]
* COL4A1 (119034570): collagen alpha-1(IV) chain [K06237]
* COL4A4 (119044741): collagen alpha-4(IV) chain [K06237]
* COL4A3 (119044742): collagen alpha-3(IV) chain [K06237]
* COL4A5 (119065191): collagen alpha-5(IV) chain [K06237]
* ICAM1 (119037076): intercellular adhesion molecule 1 [K06490]
* SELE (119065459): E-selectin [K06494]
* VCAM1 (119054911): vascular cell adhesion protein 1 isoform X1 [K06527]
* CDKN1B (119042826): cyclin-dependent kinase inhibitor 1B [K06624]
* FOXO1 (119037489): forkhead box protein O1 [K07201]
* KRAS (119048987): GTPase KRas isoform X1 [K07827]
* NRAS (119041711): GTPase NRas [K07828]
* EGR1 (119051075): early growth response protein 1 [K09203]
* AGT (119042933): angiotensinogen [K09821]
* CXCL8 (119052814): interleukin-8 [K10030]
* 119052819: C-X-C motif chemokine 15-like [K10030]
* STAT1 (119062093): signal transducer and activator of transcription 1-alpha/beta isoform X1 [K11220]
* 119052172: signal transducer and activator of transcription 5A [K11223]
* STAT5B (119037510): signal transducer and activator of transcription 5B [K11224]
* NOS3 (119039263): nitric oxide synthase, endothelial [K13242; EC 1.14.13.39]
* TGFB1 (119058462): transforming growth factor beta-1 proprotein [K13375]
* TGFB2 (119045813): transforming growth factor beta-2 proprotein isoform X1 [K13376]
* TGFB3 (119049266): transforming growth factor beta-3 proprotein [K13377]
* 119036306: monocyte chemotactic protein 1B-like isoform X1 [K14624]
* EDN1 (119054876): endothelin-1 [K16366]
* VEGFB (119045456): vascular endothelial growth factor B isoform X3 [K16858]
* PRKCE (119060907): protein kinase C epsilon type isoform X1 [K18050; EC 2.7.11.13]
* PRKCZ (119050546): protein kinase C zeta type isoform X2 [K18952; EC 2.7.11.13]
* PRKCB (119043241): protein kinase C beta type isoform X1 [K19662; EC 2.7.11.13]
* COL3A1 (119062110): collagen alpha-1(III) chain [K19720]
* AGER (119053725): receptor for advanced glycosylation end products [K19722]
* CYBB (119063653): cytochrome b-245 heavy chain [K21421; EC 1.-.-.-]
* NOX4 (119043581): NADPH oxidase 4 isoform X1 [K21423; EC 1.6.3.-]
* SMAD3 (119057106): mothers against decapentaplegic homolog 3 isoform X1 [K23605]

This pathway is AGE-RAGE signaling pathway in diabetic complications - Artibeus jamaicensis (Jamaican fruit-eating bat).
KEGG pathway ajm04933
Class: Human Diseases > Endocrine and metabolic disease

Advanced glycation end products (AGEs) are a complex group of compounds produced through the non-enzymatic glycation and oxidation of proteins, lipids and nucleic acids, primarily due to aging and under certain pathologic condition such as huperglycemia. Some of the best chemically characterized AGEs include N-epsilon-carboxy-methyl-lysine (CML), N-epsilon-carboxy-ethyl-lysine (CEL), and Imidazolone. The major receptor for AGEs, known as receptor for advanced glycation end products (RAGE or AGER), belongs to the immunoglobulin superfamily and has been described as a pattern recognition receptor. AGE/RAGE signaling elicits activation of multiple intracellular signal pathways involving NADPH oxidase, protein kinase C, and MAPKs, then resulting in NF-kappaB activity. NF-kappa B promotes the expression of pro-inflammatory cytokines such as IL-1, IL-6 and TNF-alpha and a variety of atherosclerosis-related genes, including VCAM-1, tissue factor, VEGF, and RAGE. In addition, JAK-STAT-mediated and PI3K-Akt-dependent pathways are induced via RAGE, which in turn participate in cell proliferation and apoptosis respectively. Hypoxia-mediated induction of Egr-1 was also shown to require the AGE-RAGE interaction. The results of these signal transductions have been reported to be the possible mechanism that initates diabetic complications.
